DTDP-L-rhamnose biosynthesis in Sphingomonas changbaiensis NBRC 104936

Class: Carbohydrate biosynthesis. Proteins placed by automatic annotation (unreviewed entries).

Member: dTDP-4-dehydrorhamnose 3,5-epimerase (EC 5.1.3.13). Genes: rfbC (SCH01S_46_00240, A0A0E9MSA8)
  dTDP-4-dehydro-6-deoxy-alpha-D-glucose = dTDP-4-dehydro-beta-L-rhamnose [RHEA:16969]
Member: dTDP-4-dehydrorhamnose reductase (EC 1.1.1.133). Genes: rmlD (SCH01S_46_00260, A0A0E9MS44)
  dTDP-beta-L-rhamnose + NADP(+) = dTDP-4-dehydro-beta-L-rhamnose + NADPH + H(+) [RHEA:21796]
